L-arginine biosynthesis in Marmota marmota marmota

Class: Amino-acid biosynthesis. Proteins placed by automatic annotation (unreviewed entries).

Sub-pathway: L-arginine from L-ornithine and carbamoyl phosphate
Step 2 of 3: argininosuccinate synthase (EC 6.3.4.5). Genes: ASS1 (A0A8C5ZHN8)
  L-citrulline + L-aspartate + ATP = 2-(N(omega)-L-arginino)succinate + AMP + diphosphate + H(+) [RHEA:10932]
Step 3 of 3: argininosuccinate lyase (EC 4.3.2.1). Genes: ASL (A0A8C5YXY5), ENSMMMG00000010136.1 (A0A8C6ERY4)
  2-(N(omega)-L-arginino)succinate = fumarate + L-arginine [RHEA:24020]
